Protein lipoylation via endogenous pathway in Psychrobacter nivimaris

Class: Protein modification. Proteins placed by automatic annotation (unreviewed entries).

Sub-pathway: protein N(6)-(lipoyl)lysine from octanoyl-[acyl-carrier-protein]
Step 1 of 2: lipoyl(octanoyl) transferase (EC 2.3.1.181). Genes: lipB (FQV37_1019, A0A6N7C0D6)
  octanoyl-[ACP] + L-lysyl-[protein] = N(6)-octanoyl-L-lysyl-[protein] + holo-[ACP] + H(+) [RHEA:17665]
Step 2 of 2: lipoyl synthase (EC 2.8.1.8). Genes: lipA (FQV37_1983, A0A6N7BZW2)
  [[Fe-S] cluster scaffold protein carrying a second [4Fe-4S](2+) cluster] + N(6)-octanoyl-L-lysyl-[protein] + 2 oxidized [2Fe-2S]-[ferredoxin] + 2 S-adenosyl-L-methionine + 4 H(+) = [[Fe-S] cluster scaffold protein] + N(6)-[(R)-dihydrolipoyl]-L-lysyl-[protein] + 4 Fe(3+) + 2 hydrogen sulfide + 2 5'-deoxyadenosine + 2 L-methionine + 2 reduced [2Fe-2S]-[ferredoxin] [RHEA:16585]
